Organism: Streptococcus phocae. Proteins placed by automatic annotation (unreviewed entries).

Sub-pathway: malonyl-CoA from acetyl-CoA
Step 1 of 1: biotin carboxylase (EC 6.3.4.14). Genes: AKK44_02380 (A0A0P6S6Q7)
  N(6)-biotinyl-L-lysyl-[protein] + hydrogencarbonate + ATP = N(6)-carboxybiotinyl-L-lysyl-[protein] + ADP + phosphate + H(+) [RHEA:13501]
Step 1 of 1: acetyl-CoA carboxytransferase (EC 2.1.3.15). Genes: AKK44_02390 (A0A0P6S8N2), accD (AKK44_02385, A0A0P6SSZ8)
  N(6)-carboxybiotinyl-L-lysyl-[protein] + acetyl-CoA = N(6)-biotinyl-L-lysyl-[protein] + malonyl-CoA [RHEA:54728]

Pathway: malonyl-CoA biosynthesis (lipid metabolism) in Streptococcus phocae.
